CMP-3-deoxy-D-manno-octulosonate biosynthesis in Rhodoferax sediminis

Class: Nucleotide-sugar biosynthesis. Proteins placed by automatic annotation (unreviewed entries).

Sub-pathway: CMP-3-deoxy-D-manno-octulosonate from 3-deoxy-D-manno-octulosonate and CTP
Step 1 of 1: 3-deoxy-manno-octulosonate cytidylyltransferase (EC 2.7.7.38). Genes: kdsB (EUB48_10990, A0A515DBG2)
  3-deoxy-alpha-D-manno-oct-2-ulosonate + CTP = CMP-3-deoxy-beta-D-manno-octulosonate + diphosphate [RHEA:23448]
